Pathway: Base excision repair - Bradyrhizobium ottawaense
KEGG pathway bot03410
Organism: Bradyrhizobium ottawaense (Prokaryotes > Bacteria > Alphaproteobacteria > Bradyrhizobium)
Projected from a reference pathway through KEGG orthologs, so not all of it need apply to this organism.
Class: Genetic Information Processing > Replication and repair

Base excision repair (BER) is the predominant DNA damage repair pathway for the processing of small base lesions, derived from oxidation and alkylation damages. BER is normally defined as DNA repair initiated by lesion-specific DNA glycosylases and completed by either of the two sub-pathways: short-patch BER where only one nucleotide is replaced and long-patch BER where 2-13 nucleotides are replaced. Each sub-pathway of BER relies on the formation of protein complexes that assemble at the site of the DNA lesion and facilitate repair in a coordinated fashion. This process of complex formation appears to provide an increase in specificity and efficiency to the BER pathway, thereby facilitating the maintenance of genome integrity by preventing the accumulation of highly toxic repair intermediates.

Genes
  nth (CIT37_10935): endonuclease III [K10773; EC 3.2.2.-, 4.2.99.18]
  mutY (CIT37_00125): A/G-specific adenine glycosylase [K03575; EC 3.2.2.31]
  CIT37_31595: DNA-3-methyladenine glycosylase [K03652; EC 3.2.2.21]
  mutM (CIT37_10445): bifunctional DNA-formamidopyrimidine glycosylase/DNA-(apurinic or apyrimidinic site) lyase [K10563; EC 3.2.2.23, 4.2.99.18]
  CIT37_16440: DNA-3-methyladenine glycosylase [K01247; EC 3.2.2.21]
  CIT37_40930: DNA-3-methyladenine glycosylase I [K01246; EC 3.2.2.20]
  CIT37_21305: mismatch-specific DNA-glycosylase [K03649; EC 3.2.2.28]
  CIT37_28765: uracil-DNA glycosylase [K21929; EC 3.2.2.27]
  CIT37_38475: UdgX family uracil-DNA binding protein [K21929; EC 3.2.2.27]
  CIT37_41110: uracil-DNA glycosylase [K21929; EC 3.2.2.27]
  xth (CIT37_11320): exodeoxyribonuclease III [K01142; EC 3.1.11.2]
  CIT37_33715: exodeoxyribonuclease III [K01142; EC 3.1.11.2]
  xth (CIT37_30375): exodeoxyribonuclease III [K01142; EC 3.1.11.2]
  polA (CIT37_08480): DNA polymerase I [K02335; EC 2.7.7.7]
  recJ (CIT37_32260): single-stranded-DNA-specific exonuclease RecJ [K07462; EC 3.1.-.-]
  ligA (CIT37_21660): NAD-dependent DNA ligase LigA [K01972; EC 6.5.1.2]
